Organism: Tripterygium wilfordii
Source: MapMan bin assignment (PLAZA 5.0)

Genes assigned to this bin (1):
- TWI59G0179

MapMan bin: RNA processing > organelle machinery > pre-mRNA splicing > plastidial RNA splicing > group-II intron splicing > basal splicing factor (WTF1)
Identifier: 16.11.4.1.1.4
Parent bin: RNA processing > organelle machinery > pre-mRNA splicing > plastidial RNA splicing > group-II intron splicing
